DTTP biosynthesis in Galleria mellonella

Class: Pyrimidine metabolism. Proteins placed by automatic annotation (unreviewed entries).

Other members. Genes: LOC113523576 (A0A6J1X9R9)
